DTTP biosynthesis in Pseudidiomarina aestuarii

Class: Pyrimidine metabolism. Proteins placed by automatic annotation (unreviewed entries).

Member: thymidylate synthase (EC 2.1.1.45). Genes: thyA (CWE22_05985, A0A7Z7EU19)
  dUMP + (6R)-5,10-methylene-5,6,7,8-tetrahydrofolate = 7,8-dihydrofolate + dTMP [RHEA:12104]
